One subsystem of Xam_rpfCGH_CSM_DEGs_workspace (davidoctaviobotero/Xpm_metabolic_model), a genome-scale metabolic model of Xanthomonas phaseoli pv. manihotis str. CIO151: 21 reactions and 23 genes.
The model file names no subsystems; reactions are grouped by the subsystem or pathway that their identifiers have in BiGG, VMH, KEGG or MetaCyc, so a group may be only a fragment of its pathway.

1. Aldose 1-epimerase (glucose)
   glc_bD → D-Glucose  (cytosol)
   Genes: 1185660.4.peg.4549

2. Hexokinase (D-glucose:ATP), EC 2.7.1.1, 2.7.1.2
   H+ + ADP C10H12N5O10P2 + D-Glucose 6-phosphate ⇌ ATP C10H12N5O13P3 + D-Glucose  (cytosol)
   Genes: 1185660.4.peg.2337

3. Glycine-cleavage complex, EC 1.8.1.4
   H+ + NADH + Lipoylprotein S2X ⇌ NAD+ + Dihydrolipolprotein H2S2X  (cytosol)
   Genes: (1185660.4.peg.3027 and 1185660.4.peg.2786) or (1185660.4.peg.2786 and unknown genes

4. Glucokinase
   ATP C10H12N5O13P3 + glc_bD ⇌ H+ + ADP C10H12N5O10P2 + Beta D glucose 6 phosphate C6H11O9P  (cytosol)
   Genes: 1185660.4.peg.2337

5. Glucose 6 phosphate isomerase, EC 5.3.1.9
   Beta D glucose 6 phosphate C6H11O9P ⇌ D-Fructose 6-phosphate  (cytosol)
   Genes: 1185660.4.peg.1829

6. Phosphofructokinase, EC 2.7.1.11
   ATP C10H12N5O13P3 + D-Fructose 6-phosphate → H+ + ADP C10H12N5O10P2 + D-Fructose 1,6-bisphosphate  (cytosol)
   Genes: 1185660.4.peg.3266

7. Fructose-bisphosphate aldolase, EC 4.1.2.13
   Dihydroxyacetone phosphate + Glyceraldehyde 3-phosphate ⇌ D-Fructose 1,6-bisphosphate  (cytosol)
   Genes: 1185660.4.peg.3367

8. Fructose-bisphosphatase, EC 3.1.3.11
   H2O + D-Fructose 1,6-bisphosphate → Phosphate + D-Fructose 6-phosphate  (cytosol)
   Genes: 1185660.4.peg.118 or 1185660.4.peg.1875

9. PFK  adp, EC 2.7.1.146
   ADP C10H12N5O10P2 + D-Fructose 6-phosphate → H+ + AMP C10H12N5O7P + D-Fructose 1,6-bisphosphate  (cytosol)
   Genes: 1185660.4.peg.865

10. Glucose-6-phosphate isomerase, EC 5.3.1.9
   D-Glucose 6-phosphate ⇌ D-Fructose 6-phosphate  (cytosol)
   Genes: 1185660.4.peg.1829

11. PEPCK
   GTP C10H12N5O14P3 + Oxaloacetate → CO2 + Phosphoenolpyruvate + GDP C10H12N5O11P2  (cytosol)
   Genes: 1185660.4.peg.3790

12. Enolase, EC 4.2.1.11
   D-Glycerate 2-phosphate ⇌ H2O + Phosphoenolpyruvate  (cytosol)
   Genes: 1185660.4.peg.1761

13. Pyruvate kinase, EC 2.7.1.40
   H+ + ADP C10H12N5O10P2 + Phosphoenolpyruvate ⇌ ATP C10H12N5O13P3 + Pyruvate  (cytosol)
   Genes: 1185660.4.peg.3369

14. L-lactate dehydrogenase, EC 1.1.1.27
   H+ + NADH + Pyruvate ⇌ NAD+ + L-Lactate  (cytosol)
   Genes: 1185660.4.peg.109 or 1185660.4.peg.109

15. Pyruvate dehydrogenase, EC 1.2.1, 1.2.1.51, 1.2.4.1
   NAD+ + CoA + Pyruvate → NADH + CO2 + Acetyl-CoA  (cytosol)
   Genes: xanmn_chr03_0256 and xanmn_chr13_0067 and xanmn_chr13_0065

16. Phosphoenolpyruvate synthase, EC 2.7.9.2
   ATP C10H12N5O13P3 + H2O + Pyruvate → 2 H+ + Phosphate + AMP C10H12N5O7P + Phosphoenolpyruvate  (cytosol)
   Genes: 1185660.4.peg.2361

17. Acylphosphatase, chloroplast, EC 3.6.1.7
   H2O + 3-Phospho-D-glyceroyl phosphate → H+ + Phosphate + 3-Phospho-D-glycerate  (cytosol)
   Genes: 1185660.4.peg.966

18. Phosphoglycerate kinase, EC 2.7.2.3
   ATP C10H12N5O13P3 + 3-Phospho-D-glycerate ⇌ ADP C10H12N5O10P2 + 3-Phospho-D-glyceroyl phosphate  (cytosol)
   Genes: 1185660.4.peg.3372

19. Glyceraldehyde-3-phosphate dehydrogenase, EC 1.2.1.12, 1.2.1.59
   H+ + NADH + 3-Phospho-D-glyceroyl phosphate ⇌ Phosphate + NAD+ + Glyceraldehyde 3-phosphate  (cytosol)
   Genes: 1185660.4.peg.3376

20. Triose-phosphate isomerase, EC 5.3.1.1
   Glyceraldehyde 3-phosphate ⇌ Dihydroxyacetone phosphate  (cytosol)
   Genes: 1185660.4.peg.2612

21. Phosphoglycerate mutase, EC 5.4.2.1, 5.4.2.11, 5.4.2.12
   3-Phospho-D-glycerate ⇌ D-Glycerate 2-phosphate  (cytosol)
   Genes: 1185660.4.peg.3096

Subsystem: Glycolysis / Gluconeogenesis